# Helicobacter pylori F209

Carbohydrate-active enzymes of this genome, by CAZy family (locus or protein name [GenBank protein]).
Taxonomy ID: 210
Lineage: cellular organisms; Bacteria; Pseudomonadati; Campylobacterota; Epsilonproteobacteria; Campylobacterales; Helicobacteraceae; Helicobacter
Glycoside Hydrolases (GH) in 4 proteins; GlycosylTransferases (GT) in 29 proteins; Carbohydrate Esterases (CE) in 1 proteins; Carbohydrate-Binding Modules (CBM) in 1 proteins

GH23
  HPF209_0667 [BAW40948.1]
GH23+CBM50
  HPF209_1504 [BAW41790.1]
GH24
  HPF209_0371 (fragment) [BAW40651.1]
GH33
  HPF209_0787 [BAW41071.1]
GT2
  HPF209_0145 [BAW40424.1]
GT4
  HPF209_0987 (CapJ) [BAW41272.1]
GT8
  HPF209_1056 [BAW41341.1]
  HPF209_0195 [BAW40475.1]
  HPF209_1057 (fragment) [BAW41342.1]
  HPF209_1322 [BAW41607.1]
  HPF209_0248 (RfaJ) (fragment) [BAW40528.1]
  HPF209_1055 [BAW41340.1]
GT9
  HPF209_1232 [BAW41516.1]
  HPF209_1141 (WaaF) [BAW41426.1]
  HPF209_0483 [BAW40763.1]
  HPF209_0316 (RfaC) [BAW40596.1]
GT10
  HPF209_0673 [BAW40955.1]
  HPF209_1027 [BAW41312.1]
GT11
  HPF209_0153 (fragment) [BAW40432.1]
  HPF209_0153 (fragment) [BAW40433.1]
GT19
  HPF209_0504 [BAW40784.1]
GT25
  HPF209_0749 [BAW41032.1]
  HPF209_0543 [BAW40823.1]
  HPF209_0748 (fragment) [BAW41031.1]
  HPF209_0564 [BAW40845.1]
GT28
  HPF209_1104 (MurG) [BAW41389.1]
GT30
  HPF209_0950 [BAW41235.1]
GT51
  HPF209_0769 [BAW41052.1]
GT82
  HPF209_0257 [BAW40537.1]
GT119
  HPF209_0630 (MreB) [BAW40911.1]
  HPF209_1493 (FtsW) [BAW41779.1]
GT121
  HPF209_0437 [BAW40717.1]
GTnc
  HPF209_0360 (fragment) [BAW40640.1]
CE11
  HPF209_0424 (LpxC) [BAW40704.1]